# Phenylalanine metabolism - Aquihabitans sp. G128
KEGG pathway aqz00360
Organism: Aquihabitans sp. G128 (Prokaryotes > Bacteria > Actinomycetota > Aquihabitans)
Projected from a reference pathway through KEGG orthologs, so not all of it need apply to this organism.
Class: Metabolism > Amino acid metabolism

Reactions:
* trans-Cinnamate => cis-3-(3-Carboxyethenyl)-3,5-cyclohexadiene-1,2-diol. trans-Cinnamate + Oxygen + NADH + H+ <=> cis-3-(3-Carboxyethenyl)-3,5-cyclohexadiene-1,2-diol + NAD+ (R06783, EC 1.14.12.19). Catalysed by 3-phenylpropionate/trans-cinnamate dioxygenase ferredoxin component: KSP35_23435.
* 2-Hydroxy-6-ketononatrienedioate => 2-Hydroxy-2,4-pentadienoate. 2-Hydroxy-6-ketononatrienedioate + H2O <=> 2-Hydroxy-2,4-pentadienoate + Fumarate (R06789, EC 3.7.1.14). Catalysed by 2-hydroxy-6-oxonona-2,4-dienedioate hydrolase: KSP35_10975.
* 2-(1,2-Epoxy-1,2-dihydrophenyl)acetyl-CoA <=> 2-Oxepin-2(3H)-ylideneacetyl-CoA (R09837, EC 5.3.3.18). Catalysed by 2-(1,2-epoxy-1,2-dihydrophenyl)acetyl-CoA isomerase: KSP35_09810.
* 3-Oxo-5,6-dehydrosuberyl-CoA => 5-Carboxy-2-pentenoyl-CoA. 3-Oxo-5,6-dehydrosuberyl-CoA + CoA <=> 5-Carboxy-2-pentenoyl-CoA + Acetyl-CoA (R09839, EC 2.3.1.223). Catalysed by 2-(1,2-epoxy-1,2-dihydrophenyl)acetyl-CoA isomerase: KSP35_09810.
* 5-Carboxy-2-pentenoyl-CoA => (3S)-3-Hydroxyadipyl-CoA. 5-Carboxy-2-pentenoyl-CoA + H2O <=> (3S)-3-Hydroxyadipyl-CoA (R06942, EC 4.2.1.17). Catalysed by enoyl-CoA hydratase: KSP35_17420, KSP35_22495.
* (3S)-3-Hydroxyadipyl-CoA => 3-Oxoadipyl-CoA. (3S)-3-Hydroxyadipyl-CoA + NAD+ <=> 3-Oxoadipyl-CoA + NADH + H+ (R06941, EC 1.1.1.157). Catalysed by 3-hydroxybutyryl-CoA dehydrogenase: KSP35_16940.
* 2-Hydroxy-6-oxonona-2,4-diene-1,9-dioate => Succinate + 2-Hydroxy-2,4-pentadienoate. 2-Hydroxy-2,4-pentadienoate + Succinate <=> 2-Hydroxy-6-oxonona-2,4-diene-1,9-dioate + H2O (R02603, EC 3.7.1.14). Catalysed by 2-hydroxy-6-oxonona-2,4-dienedioate hydrolase: KSP35_10975.
* Phenylpropanoate => cis-3-(Carboxy-ethyl)-3,5-cyclo-hexadiene-1,2-diol. Phenylpropanoate + Oxygen + NADH + H+ <=> cis-3-(Carboxy-ethyl)-3,5-cyclo-hexadiene-1,2-diol + NAD+ (R06782, EC 1.14.12.19). Catalysed by 3-phenylpropionate/trans-cinnamate dioxygenase ferredoxin component: KSP35_23435.
* Phenylpyruvate <=> L-Phenylalanine. L-Phenylalanine + 2-Oxoglutarate <=> Phenylpyruvate + L-Glutamate (R00694, EC 2.6.1.1, 2.6.1.9). Catalysed by aspartate aminotransferase: KSP35_10050; histidinol-phosphate aminotransferase: hisC (KSP35_07135), KSP35_12335.
* 2-Phenylacetamide => Phenylacetic acid. 2-Phenylacetamide + H2O <=> Phenylacetic acid + Ammonia (R02540, EC 3.5.1.4). Catalysed by amidase: KSP35_09705, KSP35_12145, KSP35_20530, KSP35_20800, KSP35_22540.
* L-Phenylalanine => N-Acetyl-L-phenylalanine. Acetyl-CoA + L-Phenylalanine <=> CoA + N-Acetyl-L-phenylalanine (R00693, EC 2.3.1.53). Catalysed by L-phenylalanine/L-methionine N-acetyltransferase: KSP35_14095.
* L-Phenylalanine => 2-Phenylacetamide. L-Phenylalanine + Oxygen <=> 2-Phenylacetamide + CO2 (R00698, EC 1.11.1.21). Catalysed by catalase-peroxidase: katG (KSP35_21485).
* Phenethylamine <=> Phenylacetaldehyde. Phenethylamine + Oxygen + H2O <=> Phenylacetaldehyde + Ammonia + Hydrogen peroxide (R02613, EC 1.4.3.4). Catalysed by monoamine oxidase: KSP35_19105.
